RNA polymerase - Corynebacterium deserti
KEGG pathway cdx03020
Organism: Corynebacterium deserti (Prokaryotes > Bacteria > Actinomycetota > Corynebacterium)
Projected from a reference pathway through KEGG orthologs, so not all of it need apply to this organism.
Class: Genetic Information Processing > Transcription

Genes:
  rpoB (CDES_02625): DNA-directed RNA polymerase subunit beta [K03043; EC 2.7.7.6]
  rpoC (CDES_02630): DNA-directed RNA polymerase subunit beta' [K03046; EC 2.7.7.6]
  rpoA (CDES_02940): DNA-directed RNA polymerase subunit alpha [K03040; EC 2.7.7.6]
  CDES_08015: DNA-directed RNA polymerase subunit omega [K03060; EC 2.7.7.6]
